Salvage Pathways of Pyrimidine Deoxyribonucleotides (SMP0478501)

Organism: Parabacteroides sp. D13
Category: Metabolite Pathway / Metabolic
Propagated by homology from SMP0002073

Summary
The pathway begins with the introduction of deoxycytidine into the cytosol, either through a nupG symporter or a nupC symporter. Once inside it is deaminated when reacting with a water molecule, a hydrogen ion and a deoxycytidine deaminase resulting in the release of an ammonium and a deoxyuridine. Deoxyuridine can also be imported through a nupG symporter or a nupC symporter. Deoxyuridine can react with an ATP through a deoxyuridine kinase resulting in the release of a ADP , a hydrogen ion and a dUMP. Deoxyuridine can also react with a phosphate through a uracil phosphorylase resulting in the release of a uracil and a deoxy-alpha-D-ribose 1-phosphate. This compound in turn reacts with a thymine through a thymidine phosphorylase resulting in the release of a phosphate and a thymidine. Thymidine in turn reacts with an ATP through a thymidine kinase resulting in a release of an ADP, a hydrogen ion and a dTMP

Reactions among these elements
1. Thymidine + Adenosine triphosphate => 5-Thymidylic acid + Adenosine diphosphate + Hydrogen Ion; catalysed by thymidine kinase
2. Deoxycytidine + Water + Hydrogen Ion => Ammonium + Deoxyuridine; catalysed by cytidine deaminase
3. Deoxyuridine + Adenosine triphosphate => dUMP + Adenosine diphosphate; catalysed by thymidine kinase

Proteins
Thymidine kinase; Cytidine deaminase

Genes in the diagram
HMPREF0619_03385, fucP, tdk, HMPREF0619_00410, cdd

Compounds and other labels in the diagram
5-Thymidylic acid; Adenosine diphosphate; Adenosine triphosphate; Ammonium; Deoxycytidine; Deoxyribose 1-phosphate; Deoxyuridine; Hydrogen Ion; Magnesium; Phosphate; Thymidine; Thymine; Uracil; Water